Amino Acid Metabolism in Gilvimarinus chinensis DSM 19667
Subsystem of EMBL GEMs Gilvimarinus chinensis DSM 19667, a genome-scale metabolic model of Gilvimarinus chinensis DSM 19667. It holds 5 reactions and 6 genes.
The model file names no subsystems; reactions are grouped by the subsystem or pathway that their identifiers have in BiGG, VMH, KEGG or MetaCyc, so a group may be only a fragment of its pathway.

- L-Alanine + H2O + NAD+ -> H+ + NADH + Ammonium + Pyruvate in the cytosol. L-alanine dehydrogenase (EC 1.4.1.1), encoded by WP_020209435.1.
- L-Aspartate 4-semialdehyde + H+ + NADPH + Putrescine -> H2O + NADP+ + Carboxyspermidine in the cytosol. Carboxyspermidine dehydrogenase (EC 1.5.1.43), encoded by WP_020209268.1.
- H+ + Carboxyspermidine -> CO2 + Spermidine in the cytosol. Carboxynorspermidine decarboxylase (EC 4.1.1.96), encoded by WP_020209269.1.
- N2-Acetyl-L-ornithine + L-Glutamate <-> N-Acetyl-L-glutamate + Ornithine in the cytosol. Ornithine transacetylase (EC 2.3.1.35), encoded by WP_020207940.1 or WP_020209903.1.
- L-Homoserine + O-Phospho-L-serine -> O-Phospho-L-homoserine + L-Serine in the cytosol. Phosphoserine:homoserine phosphotransferase, encoded by WP_020207573.1.